Nitrate reduction (assimilation) in Mycobacterium simiae

Class: Nitrogen metabolism. Proteins placed by automatic annotation (unreviewed entries).

Member: assimilatory sulfite reductase (ferredoxin) (EC 1.8.7.1). Genes: B5M45_13575 (A0A1X0Y410), nirB (F0Q45_01595, A0A5B1BVA6)
  hydrogen sulfide + 6 oxidized [2Fe-2S]-[ferredoxin] + 3 H2O = sulfite + 6 reduced [2Fe-2S]-[ferredoxin] + 7 H(+) [RHEA:23132]
